MapMan bin: Protein homeostasis > ubiquitin-proteasome system > N-degron pathways > Ac/N-degron pathway > Doa10 E3 ubiquitin ligase complex > E2 ubiquitin-conjugating component Ubc32
Species: Chenopodium quinoa
Database: MapMan bin assignment (PLAZA 5.0)
Identifier: 19.2.1.1.1.2
Parent bin: Protein homeostasis > ubiquitin-proteasome system > N-degron pathways > Ac/N-degron pathway > Doa10 E3 ubiquitin ligase complex

Genes assigned to this bin (2):
- AUR62016122
- LOC110738046 (ubiquitin-conjugating enzyme E2 32-like)
